A KEGG organism pathway
Organism: Streptomyces californicus (Prokaryotes > Bacteria > Actinomycetota > Streptomyces)
The steps and any description are KEGG's general ones. This genome's genes are matched to them by orthology.
Only part of this genome's gene assignments is listed here.

## Genes
- I6J39_29880: NADP-dependent isocitrate dehydrogenase [K00031; EC 1.1.1.42]
- I6J39_01585: acyl-CoA oxidase [K00232; EC 1.3.3.6]
- I6J39_02770: acyl-CoA dehydrogenase family protein [K00232; EC 1.3.3.6]
- I6J39_31275: FAD-binding oxidoreductase [K00273; EC 1.4.3.3]
- I6J39_11220: hydroxymethylglutaryl-CoA lyase [K01640; EC 4.1.3.4]
- I6J39_31225: CoA transferase [K01796; EC 5.1.99.4]
- I6J39_00820: acyl-CoA synthetase [K01897; EC 6.2.1.3]
- I6J39_05605: AMP-binding protein [K01897; EC 6.2.1.3]
- I6J39_07765: long-chain fatty acid--CoA ligase [K01897; EC 6.2.1.3]
- I6J39_10060: long-chain fatty acid--CoA ligase [K01897; EC 6.2.1.3]
- I6J39_14040: long-chain fatty acid--CoA ligase [K01897; EC 6.2.1.3]
- I6J39_29710: AMP-binding protein [K01897; EC 6.2.1.3]
- I6J39_30435: long-chain fatty acid--CoA ligase [K01897; EC 6.2.1.3]
- nudC (I6J39_24055): NAD(+) diphosphatase [K03426; EC 3.6.1.22]
- I6J39_02925: catalase [K03781; EC 1.11.1.6]
- I6J39_24180: catalase [K03781; EC 1.11.1.6]
- I6J39_25910: catalase [K03781; EC 1.11.1.6]
- I6J39_29260: catalase [K03781; EC 1.11.1.6]
- I6J39_10410: superoxide dismutase [K04564; EC 1.15.1.1]
- I6J39_08820: superoxide dismutase family protein [K04565; EC 1.15.1.1]

Name of this pathway: Peroxisome - Streptomyces californicus
KEGG pathway scal04146
Class: Cellular Processes > Transport and catabolism
